# Coenzyme metabolism > coenzyme A biosynthesis > pantothenate biosynthesis

Organism: Avicennia marina
Source: MapMan bin assignment (PLAZA 5.0)

Coenzyme metabolism > coenzyme A biosynthesis > pantothenate biosynthesis > pantoate:beta-alanine ligase (1):
MSTRG.21429

Identifier: 7.4.1
Parent bin: Coenzyme metabolism > coenzyme A biosynthesis
Child terms with annotated genes: Coenzyme metabolism > coenzyme A biosynthesis > pantothenate biosynthesis > pantoate:beta-alanine ligase (1)
